2-deoxy-D-ribose 1-phosphate degradation in Aspergillus oryzae RIB40

Class: Carbohydrate degradation. Proteins placed by automatic annotation (unreviewed entries).

Sub-pathway: D-glyceraldehyde 3-phosphate and acetaldehyde from 2-deoxy-alpha-D-ribose 1-phosphate
Step 2 of 2: deoxyribose-phosphate aldolase (EC 4.1.2.4). Genes: AO090138000062 (Q2U1X1), AO090020000341 (Q2U4H5)
  2-deoxy-D-ribose 5-phosphate = D-glyceraldehyde 3-phosphate + acetaldehyde [RHEA:12821]
